Ether lipid metabolism - Polaromonas naphthalenivorans
KEGG pathway pna00565
Organism: Polaromonas naphthalenivorans (Prokaryotes > Bacteria > Betaproteobacteria > Polaromonas)
The steps and any description are KEGG's general ones. This genome's genes are matched to them by orthology.
Class: Metabolism > Lipid metabolism

## Reactions
O-1-Alk-1-enyl-2-acyl-sn-glycero-3-phosphoethanolamine => 1-(1-Alkenyl)-sn-glycero-3-phosphoethanolamine. O-1-Alk-1-enyl-2-acyl-sn-glycero-3-phosphoethanolamine + H2O <=> 1-(1-Alkenyl)-sn-glycero-3-phosphoethanolamine + Carboxylate (R07379, EC 3.1.1.4). Catalysed by phospholipase A1/A2: Pnap_0350.
1-Radyl-2-acyl-sn-glycero-3-phosphocholine => 1-Organyl-2-lyso-sn-glycero-3-phosphocholine. 1-Radyl-2-acyl-sn-glycero-3-phosphocholine + H2O <=> 1-Organyl-2-lyso-sn-glycero-3-phosphocholine + Carboxylate (R07387, EC 3.1.1.4). Catalysed by phospholipase A1/A2: Pnap_0350.

## Compounds on the reference map, across all species
sn-Glycero-3-phosphocholine; Plasmenylcholine; sn-Glycero-3-phosphoethanolamine; 2-Acetyl-1-alkyl-sn-glycero-3-phosphate; 1-Alkyl-sn-glycerol; 1-Alkyl-2-acylglycerol; Acylglycerone phosphate; 1-Alkenyl-2-acylglycerol; O-Alkylglycerone phosphate; 1-Alkyl-2-acetyl-sn-glycerol; 1-Alkyl-sn-glycero-3-phosphate; 1-Organyl-2-lyso-sn-glycero-3-phosphocholine; 1-O-Alkyl-2-acetyl-3-acyl-sn-glycerol; 1-Alkyl-2-acylglycerophosphoethanolamine; 1-(1-Alkenyl)-sn-glycero-3-phosphocholine; 2-Acetyl-1-alkyl-sn-glycero-3-phosphocholine; 1-(1-Alkenyl)-sn-glycero-3-phosphoethanolamine; O-1-Alk-1-enyl-2-acyl-sn-glycero-3-phosphoethanolamine; 1-Radyl-2-acyl-sn-glycero-3-phosphocholine; 2-Acyl-1-alkyl-sn-glycero-3-phosphate; 1-(1-Alkenyl)-sn-glycerol; 1-(1-Alkenyl)-sn-glycero-3-phosphate; 2-Acyl-1-(1-alkenyl)-sn-glycero-3-phosphate; Seminolipid; Galactosyl-1-alkyl-2-acylglycerol

## Related pathways
Glycerophospholipid metabolism
